L-histidine biosynthesis in Capsaspora owczarzaki ATCC 30864

Class: Amino-acid biosynthesis. Proteins placed by automatic annotation (unreviewed entries).

Sub-pathway: L-histidine from 5-phospho-alpha-D-ribose 1-diphosphate
Step 1 of 9: ATP phosphoribosyltransferase (EC 2.4.2.17). Genes: CAOG_004990 (A0A0D2UGV5)
  1-(5-phospho-beta-D-ribosyl)-ATP + diphosphate = 5-phospho-alpha-D-ribose 1-diphosphate + ATP [RHEA:18473]
Step 3 of 9: phosphoribosyl-AMP cyclohydrolase (EC 3.5.4.19); phosphoribosyl-ATP diphosphatase (EC 3.6.1.31); histidinol dehydrogenase (EC 1.1.1.23). Genes: CAOG_003226 (A0A0D2X2A4)
  1-(5-phospho-beta-D-ribosyl)-5'-AMP + H2O = 1-(5-phospho-beta-D-ribosyl)-5-[(5-phospho-beta-D-ribosylamino)methylideneamino]imidazole-4-carboxamide [RHEA:20049]
  1-(5-phospho-beta-D-ribosyl)-ATP + H2O = 1-(5-phospho-beta-D-ribosyl)-5'-AMP + diphosphate + H(+) [RHEA:22828]
  L-histidinol + 2 NAD(+) + H2O = L-histidine + 2 NADH + 3 H(+) [RHEA:20641]
Step 5 of 9: imidazole glycerol-phosphate synthase (EC 4.3.2.10); glutaminase (EC 3.5.1.2). Genes: CAOG_004803 (A0A0D2WQV3)
  5-[(5-phospho-1-deoxy-D-ribulos-1-ylimino)methylamino]-1-(5-phospho-beta-D-ribosyl)imidazole-4-carboxamide + L-glutamine = D-erythro-1-(imidazol-4-yl)glycerol 3-phosphate + 5-amino-1-(5-phospho-beta-D-ribosyl)imidazole-4-carboxamide + L-glutamate + H(+) [RHEA:24793]
  L-glutamine + H2O = L-glutamate + NH4(+) [RHEA:15889]
Step 6 of 9: imidazoleglycerol-phosphate dehydratase (EC 4.2.1.19). Genes: CAOG_004205 (A0A0D2UE61)
  D-erythro-1-(imidazol-4-yl)glycerol 3-phosphate = 3-(imidazol-4-yl)-2-oxopropyl phosphate + H2O [RHEA:11040]
Step 8 of 9: histidinol-phosphatase (EC 3.1.3.15). Genes: CAOG_003884 (A0A0D2VQP5)
  L-histidinol phosphate + H2O = L-histidinol + phosphate [RHEA:14465]

Not placed at a step:
Other members. Genes: CAOG_000055 (A0A0D2X040)
